CTP biosynthesis via salvage pathway in Anaerovirgula multivorans

Class: Pyrimidine metabolism. Proteins placed by automatic annotation (unreviewed entries).

Sub-pathway: CTP from cytidine
Step 1 of 3: uridine/cytidine kinase (EC 2.7.1.48). Genes: udk (SAMN05446037_10018, A0A238ZNZ3)
  uridine + ATP = UMP + ADP + H(+) [RHEA:16825]
  cytidine + ATP = CMP + ADP + H(+) [RHEA:24674]
